Mycobacterium paraintracellulare M021

Carbohydrate-active enzymes of this genome, by CAZy family (locus or protein name [GenBank protein]).
Taxonomy ID: 1138383
Lineage: cellular organisms; Bacteria; Bacillati; Actinomycetota; Actinomycetes; Mycobacteriales; Mycobacteriaceae; Mycobacterium; Mycobacterium avium complex (MAC)
Glycoside Hydrolases (GH) in 37 proteins; GlycosylTransferases (GT) in 54 proteins; Carbohydrate Esterases (CE) in 19 proteins; Carbohydrate-Binding Modules (CBM) in 4 proteins

GH3 (2): MINTM021_48610 (BglS) [BCP17952.1]; MINTM021_47800 (LpqI) [BCP17871.1]
GH5 (2): MINTM021_02870 [BCP13378.1]; MINTM021_22260 [BCP15317.1]
GH6 (1): MINTM021_02800 (Cela1) [BCP13371.1]
GH13 (5): MINTM021_16300 (GlgE) [BCP14721.1]; MINTM021_26490 [BCP15740.1]; MINTM021_18020 (AglA) [BCP14893.1]; MINTM021_49650 (TreS) [BCP18056.1]; MINTM021_30360 (TreY) [BCP16127.1]
GH15 (2): MINTM021_18760 [BCP14967.1]; MINTM021_29200 [BCP16011.1]
GH16 (2): MINTM021_25560 [BCP15647.1]; MINTM021_47010 [BCP17792.1]
GH38 (1): MINTM021_43660 [BCP17457.1]
GH57 (1): MINTM021_36870 [BCP16778.1]
GH65 (1): MINTM021_41970 [BCP17288.1]
GH76 (1): MINTM021_46460 [BCP17737.1]
GH77 (1): MINTM021_27410 (MalQ) [BCP15832.1]
GH92 (1): MINTM021_44010 [BCP17492.1]
GH172 (1): MINTM021_03190 [BCP13410.1]
GH178 (1): MINTM021_25500 [BCP15641.1]
GH183 (2): MINTM021_08920 [BCP13983.1]; MINTM021_03470 [BCP13438.1]
GHnc (9): MINTM021_05830 [BCP13674.1]; MINTM021_50890 [BCP18180.1]; MINTM021_09040 [BCP13995.1]; MINTM021_10480 [BCP14139.1]; MINTM021_15260 [BCP14617.1]; MINTM021_18220 [BCP14913.1]; MINTM021_13220 (LpqU) [BCP14413.1]; MINTM021_26300 (RpfC) [BCP15721.1]; MINTM021_36250 [BCP16716.1]
GT1 (10): MINTM021_12870 (CpsF) (fragment) [BCP14378.1]; MINTM021_30890 [BCP16180.1]; MINTM021_30900 [BCP16181.1]; MINTM021_30950 [BCP16186.1]; MINTM021_25400 (fragment) [BCP15631.1]; MINTM021_37080 [BCP16799.1]; MINTM021_30940 [BCP16185.1]; MINTM021_12880 (fragment) [BCP14379.1]; MINTM021_13840 (fragment) [BCP14475.1]; MINTM021_34490 [BCP16540.1]
GT2 (10): MINTM021_04310 [BCP13522.1]; MINTM021_43290 [BCP17420.1]; MINTM021_44520 [BCP17543.1]; MINTM021_30870 [BCP16178.1]; MINTM021_02110 (Glft2) [BCP13302.1]; MINTM021_30790 [BCP16170.1]; MINTM021_40650 (WbbL) [BCP17156.1]; MINTM021_23970 [BCP15488.1]; MINTM021_46000 [BCP17691.1]; MINTM021_02400 [BCP13331.1]
GT4 (12): MINTM021_38990 [BCP16990.1]; MINTM021_36880 [BCP16779.1]; MINTM021_44280 (PimB) [BCP17519.1]; MINTM021_25480 [BCP15639.1]; MINTM021_33020 (PimA) [BCP16393.1]; MINTM021_48110 [BCP17902.1]; MINTM021_15140 (GlgA) [BCP14605.1]; MINTM021_21410 [BCP15232.1]; MINTM021_12820 [BCP14373.1]; MINTM021_22720 [BCP15363.1]; MINTM021_45100 (MshA) [BCP17601.1]; MINTM021_07360 [BCP13827.1]
GT20 (1): MINTM021_05680 (OtsA) [BCP13659.1]
GT28 (1): MINTM021_23020 (MurG) [BCP15393.1]
GT35 (1): MINTM021_16310 (GlgP) [BCP14722.1]
GT39 (1): MINTM021_12710 (PmT) [BCP14362.1]
GT51 (2): MINTM021_00670 (Pona1) [BCP13158.1]; MINTM021_03880 (Pona2) [BCP13479.1]
GT53 (3): MINTM021_02270 (EmbB) [BCP13318.1]; MINTM021_02320 (EmbC) [BCP13323.1]; MINTM021_02280 (EmbA) [BCP13319.1]
GT81 (1): MINTM021_15110 (GpgS) [BCP14602.1]
GT83 (1): MINTM021_29630 [BCP16054.1]
GT85 (1): MINTM021_02330 (AftA) [BCP13324.1]
GT87 (2): MINTM021_14630 (PimE) [BCP14554.1]; MINTM021_22790 [BCP15370.1]
GT89 (1): MINTM021_02140 (AftB) [BCP13305.1]
GT119 (2): MINTM021_23010 (FtsW) [BCP15392.1]; MINTM021_00190 (RodA) [BCP13110.1]
GTnc (3): MINTM021_07340 [BCP13825.1]; MINTM021_33860 [BCP16477.1]; MINTM021_12890 [BCP14380.1]
GTnc+GT4 (1): MINTM021_12900 [BCP14381.1]
CE1 (5): MINTM021_02150 (FbpA) [BCP13306.1]; MINTM021_02160 (Mpt51_1) [BCP13307.1]; MINTM021_49610 (FbpC) [BCP18052.1]; MINTM021_26280 (FbpB) [BCP15719.1]; MINTM021_10450 (Mpt51_2) [BCP14136.1]
CE4 (1): MINTM021_13770 [BCP14468.1]
CE5 (10): MINTM021_25280 [BCP15619.1]; MINTM021_25520 (Cut2) [BCP15643.1]; MINTM021_21720 [BCP15263.1]; MINTM021_50020 [BCP18093.1]; MINTM021_42480 (Cut4) [BCP17339.1]; MINTM021_42470 [BCP17338.1]; MINTM021_03250 (Cut5) [BCP13416.1]; MINTM021_41280 [BCP17219.1]; MINTM021_24960 [BCP15587.1]; MINTM021_25010 [BCP15592.1]
CE9 (1): MINTM021_41540 (NagA) [BCP17245.1]
CE14 (2): MINTM021_14740 (MshB) [BCP14565.1]; MINTM021_13660 (McA) [BCP14457.1]
CBM48+GH13 (4): MINTM021_30350 (Glgx_1) [BCP16126.1]; MINTM021_30370 (TreZ) [BCP16128.1]; MINTM021_16290 (GlgB) [BCP14720.1]; MINTM021_39310 (Glgx_2) [BCP17022.1]